A KEGG organism pathway
Organism: Serinus canaria (common canary) (Eukaryotes > Animals > Birds > Passeriformes)
The steps and any description are KEGG's general ones. This genome's genes are matched to them by orthology.

## Interactions and regulation (reference wiring, genes placed by orthology)
* 3',5'-Cyclic AMP activates RAPGEF2 and PRKACB.
* RAPGEF2 activates HRAS group (HRAS, KRAS, NRAS, RRAS2, MRAS).
* HRAS group activates BRAF and RAF1.
* HRAS group is linked to MAP3K1 (relation type not given).
* RAF1 phosphorylates MAP2K1 and MAP2K2.
* MAP2K2 phosphorylates MAPK1.
* MAPK1 binds LAMTOR3.
* MAPK1 phosphorylates MAPT, STMN1, PLA2G4A group (PLA2G4A, PLA2G4F, PLA2G4B, 103826978 [PLA2G4], 103826981 [PLA2G4], 103826979 [PLA2G4], 103826647 [PLA2G4], 103826648 [PLA2G4], 103826650 [PLA2G4], 103826977 [PLA2G4]), MKNK1/MKNK2, RPS6KA2 group (RPS6KA2, RPS6KA1, RPS6KA6, RPS6KA3), ELK4 and the complex of MYC + MAX.
* LAMTOR3 binds MAP2K1 and MAP2K2.
* MAP2K1 phosphorylates MAPK1.
* RPS6KA2 group phosphorylates ATF4.
* MKNK1/MKNK2 phosphorylates ATF4.
* BRAF phosphorylates MAP2K1 and MAP2K2.
* MAP3K1 phosphorylates CHUK/IKBKB, MAP2K4, MAP2K1 and MAP2K2.
* CHUK/IKBKB acts indirectly on NFKB1/NFKB2/RELB.
* MAP2K4 binds MAPK8IP3, CRKL/CRK and ARRB1.
* MAP2K4 phosphorylates MAPK9/MAPK8/MAPK10.
* MAPK8IP3 binds MAP3K1.
* MAPK9/MAPK8/MAPK10 binds MAPK8IP3 and CRKL/CRK.
* MAPK9/MAPK8/MAPK10 phosphorylates JUN/FOS.
* MAPK9/MAPK8/MAPK10 inhibits NFATC1 and NFATC3 by phosphorylation.
* PRKACB phosphorylates RAP1A/RAP1B.
* RAP1A/RAP1B activates BRAF.
* Diacylglycerol activates PRKCA/PRKCB and PRKACB.
* PRKCA/PRKCB phosphorylates HRAS group and RAF1.
* CACNA1B group (CACNA1B, CACNA1C, CACNA1D, CACNA1E, CACNA1G, CACNA1H, CACNA1I, CACNA1S, CACNA2D1, CACNA2D2, CACNA2D3, CACNA2D4, CACNB2, CACNB4, CACNG1, CACNG2, CACNG3, CACNG4, CACNG5, 103825329 [CACNG7]) is linked to RASGRF1/RASGRF2 and RASGRP1/RASGRP3 via Calcium cation.
* RASGRP1/RASGRP3 activates HRAS group.
* RASGRF1/RASGRF2 activates HRAS group.
* EGF group (EGF, EREG, AREG, FGF1, FGF2, FGF16, FGF6, FGF7, FGF8, FGF5, FGF9, FGF20, FGF4, FGF3, FGF18, FGF22, FGF19, FGF23, NGF, BDNF, NTF3, INS, IGF1, IGF2, PDGFA, PDGFB, PDGFD, PDGFC, CSF1, KITLG, VEGFA, PGF, VEGFD, VEGFC, HGF, ANGPT1, ANGPT2, ANGPT4, EFNA5, EFNA3, EFNA2, EFNA4, GDNF, NRTN, ARTN) activates EGFR group (EGFR, ERBB2, ERBB4, FGFR1, FGFR2, FGFR3, FGFR4, NGFR, NTRK1, NTRK2, INSR, IGF1R, PDGFRA, PDGFRB, CSF1R, KIT, FLT3, FLT1, FLT4, KDR, MET, TEK, EPHA2, RET, 103816498 [FLT1]).
* GNA12/GNG12 activates RASA2.
* RASA2 inhibits HRAS group.
* SOS2/SOS1 binds GRB2.
* SOS2/SOS1 activates HRAS group.
* GRB2 binds EGFR group.
* NF1 inhibits HRAS group.
* RASA1/103824743 [RASA1] inhibits HRAS group.
* PTPRR group (PTPRR, PTPN5, PTPN7, DUSP3) inhibits MAPK1 by dephosphorylation.
* DUSP1 group (DUSP1, DUSP16, DUSP5, DUSP8, DUSP4, DUSP7, DUSP6, DUSP10) inhibits MAPK1 by dephosphorylation.
* HSPA8 inhibits MAPK9/MAPK8/MAPK10.
* PPP3CB group (PPP3CB, PPP3CA, PPP3CC, PPP3R1) dephosphorylates NFATC1 and NFATC3.
* The complex of SRF + ELK4 induces expression of FOS.
* SRF binds ELK4.
* RAC1 group (RAC1, CDC42, RAC2, RAC3) activates MAP3K1 and PAK1/PAK2.
* PAK1/PAK2 phosphorylates MAP3K2/MAP3K3/103812700 [MAP3K3].
* MAP4K4/NRK phosphorylates MAP3K1.
* MAP4K3 phosphorylates MAP3K1.
* MAP3K8 phosphorylates MAP3K14, CHUK/IKBKB, MAP2K1 and MAP2K2.
* MAP3K14 acts indirectly on NFKB1/NFKB2/RELB.
* MAP3K14 phosphorylates CHUK/IKBKB.
* PPM1A inhibits MAP2K3, MAP2K6 and MAP2K4 by dephosphorylation.
* MAP2K6 phosphorylates MAPK12 group (MAPK12, MAPK13, MAPK14, MAPK11).
* MAPK12 group phosphorylates ATF2, ELK4, MAX, MEF2C, MAPKAPK5, MAPKAPK2/MAPKAPK3 and RPS6KA5.
* RPS6KA5 phosphorylates ATF4.
* MAPKAPK2/MAPKAPK3 phosphorylates HSPB1 and ATF4.
* MAPKAPK5 phosphorylates HSPB1.
* MAP2K3 phosphorylates MAPK12 group.
* MAPK8IP1/MAPK8IP2 binds MAPK9/MAPK8/MAPK10.
* DUSP16 group (DUSP16, DUSP5, DUSP8, DUSP4, DUSP7, DUSP10) inhibits MAPK9/MAPK8/MAPK10 and MAPK12 group by dephosphorylation.
* MECOM inhibits MAPK9/MAPK8/MAPK10.
* IL1B activates IL1RAP/103812363 [IL1R1].
* IL1RAP/103812363 [IL1R1] activates MYD88.
* MYD88 activates IRAK4.
* IRAK4 indirectly activates TRAF6.
* TRAF6 binds TAB1.
* TAB1 activates MAP3K7.
* MAP3K7 phosphorylates MAP3K14, CHUK/IKBKB, MAP2K3, MAP2K6 and NLK.
* FASLG activates FAS.
* TGFB2/TGFB3/115485432 [TGFB3] activates TGFBR2/TGFBR1/103814641 [TGFBR2].
* TNFRSF1A is linked to TRADD (relation type not given).
* TRADD activates TRAF2.
* TRADD indirectly activates CASP3.
* CASP3 activates STK4/STK3, PAK1/PAK2 and MAP3K1.
* TRAF2 activates MAP3K5, MAP3K1 and TAB1.
* MAP3K5 phosphorylates MAP2K3 and MAP2K6.
* AKT3/AKT1 inhibits MAP3K5 and MAP2K4 by phosphorylation.
* PTPRR group inhibits MAPK9/MAPK8/MAPK10 and MAPK12 group by dephosphorylation.
* GADD45G/GADD45B activates MAP3K4.
* MAP3K4 activates MAP2K3 and MAP2K6 by phosphorylation.
* TAB2 binds TRAF6.
* TAB2 activates MAP3K7.
* TAOK3/TAOK1 activates MAP2K3 and MAP2K6 by phosphorylation.
* PPM1B inhibits MAP3K7 by dephosphorylation.

## Genes
* CACNA1B (103819171): voltage-dependent N-type calcium channel subunit alpha-1B isoform X1 [K04849]
* CACNA1C (103820462): voltage-dependent L-type calcium channel subunit alpha-1C isoform X1 [K04850]
* CACNA1D (103816992): voltage-dependent L-type calcium channel subunit alpha-1D [K04851]
* CACNA1E (103823392): voltage-dependent R-type calcium channel subunit alpha-1E isoform X1 [K04852]
* CACNA1G (103819981): voltage-dependent T-type calcium channel subunit alpha-1G isoform X14 [K04854]
* CACNA1H (103817830): LOW QUALITY PROTEIN: voltage-dependent T-type calcium channel subunit alpha-1H [K04855]
* CACNA1I (103813612): voltage-dependent T-type calcium channel subunit alpha-1I [K04856]
* CACNA1S (103822432): voltage-dependent L-type calcium channel subunit alpha-1S isoform X1 [K04857]
* CACNA2D1 (103813738): voltage-dependent calcium channel subunit alpha-2/delta-1 isoform X1 [K04858]
* CACNA2D2 (103817134): voltage-dependent calcium channel subunit alpha-2/delta-2 [K04859]
* CACNA2D3 (103816995): voltage-dependent calcium channel subunit alpha-2/delta-3 [K04860]
* CACNA2D4 (103820520): voltage-dependent calcium channel subunit alpha-2/delta-4 [K04861]
* CACNB2 (103812781): voltage-dependent L-type calcium channel subunit beta-2 isoform X4 [K04863]
* CACNB4 (103814617): voltage-dependent L-type calcium channel subunit beta-4 isoform X2 [K04865]
* CACNG1 (103819769): voltage-dependent calcium channel gamma-1 subunit [K04866]
* CACNG2 (103813220): voltage-dependent calcium channel gamma-2 subunit isoform X1 [K04867]
* CACNG3 (103817800): voltage-dependent calcium channel gamma-3 subunit [K04868]
* CACNG4 (103819766): voltage-dependent calcium channel gamma-4 subunit [K04869]
* CACNG5 (103819768): voltage-dependent calcium channel gamma-5 subunit [K04870]
* 103825329: voltage-dependent calcium channel gamma-7 subunit [K04872]
* PRKACB (103814927): cAMP-dependent protein kinase catalytic subunit beta isoform X1 [K04345; EC 2.7.11.11]
* PRKCA (103819765): protein kinase C alpha type isoform X3 [K02677; EC 2.7.11.13]
* PRKCB (103817801): protein kinase C beta type [K19662; EC 2.7.11.13]
* GNA12 (103817628): LOW QUALITY PROTEIN: guanine nucleotide-binding protein subunit alpha-12 [K04346]
* GNG12 (103815078): guanine nucleotide-binding protein G(I)/G(S)/G(O) subunit gamma-12 [K04347]
* PPP3CB (103813987): serine/threonine-protein phosphatase 2B catalytic subunit beta isoform isoform X1 [K04348; EC 3.1.3.16]
* PPP3CA (103826268): serine/threonine-protein phosphatase 2B catalytic subunit alpha isoform isoform X1 [K04348; EC 3.1.3.16]
* PPP3CC (103824434): serine/threonine-protein phosphatase 2B catalytic subunit gamma isoform isoform X1 [K04348; EC 3.1.3.16]
* PPP3R1 (103821361): calcineurin subunit B type 1 isoform X1 [K06268]
* RASGRF1 (103816276): ras-specific guanine nucleotide-releasing factor 1 [K04349]
* RASGRF2 (103823070): LOW QUALITY PROTEIN: ras-specific guanine nucleotide-releasing factor 2 [K12326]
* RASGRP1 (103826949): RAS guanyl-releasing protein 1 [K04350]
* RASGRP3 (103817484): ras guanyl-releasing protein 3 [K12362]
* RAPGEF2 (103825944): rap guanine nucleotide exchange factor 2 isoform X4 [K08018]
* NF1 (103820348): neurofibromin isoform X1 [K08052]
* RASA1 (103821051): LOW QUALITY PROTEIN: ras GTPase-activating protein 1 [K04352]
* 103824743: LOW QUALITY PROTEIN: ras GTPase-activating protein 1-like [K04352]
* RASA2 (103815423): ras GTPase-activating protein 2 isoform X2 [K08053]
* RAP1A (103823268): ras-related protein Rap-1A [K04353]
* RAP1B (103813454): ras-related protein Rap-1b [K07836]
* EGF (103826255): pro-epidermal growth factor isoform X1 [K04357]
* EREG (103823442): proepiregulin [K09784]
* AREG (103823468): LOW QUALITY PROTEIN: amphiregulin [K09782]
* FGF1 (103817397): fibroblast growth factor 1 isoform X1 [K18496]
* FGF2 (103821418): fibroblast growth factor 2 [K18497]
* FGF16 (103816506): fibroblast growth factor 16 [K04358]
* FGF6 (103819601): fibroblast growth factor 6 [K04358]
* FGF7 (103816025): fibroblast growth factor 7 isoform X1 [K04358]
* FGF8 (103813872): fibroblast growth factor 8 isoform X2 [K04358]
* FGF5 (103823450): fibroblast growth factor 5 [K04358]
* FGF9 (103827318): fibroblast growth factor 9 [K04358]
* FGF20 (103826197): LOW QUALITY PROTEIN: fibroblast growth factor 20 [K04358]
* FGF4 (103822218): fibroblast growth factor 4 [K04358]
* FGF3 (103822219): LOW QUALITY PROTEIN: fibroblast growth factor 3 [K04358]
* FGF18 (103823777): fibroblast growth factor 18 isoform X4 [K04358]
* FGF22 (115484358): fibroblast growth factor 22 [K04358]
* FGF19 (115485473): LOW QUALITY PROTEIN: fibroblast growth factor 19 [K22603]
* FGF23 (103819695): fibroblast growth factor 23 [K22428]
* NGF (103822331): beta-nerve growth factor [K02582]
* BDNF (103822085): brain-derived neurotrophic factor isoform X2 [K04355]
* NTF3 (103819553): neurotrophin-3 [K04356]
* INS (103826754): insulin [K04526]
* IGF1 (103819655): insulin-like growth factor I isoform X1 [K05459]
* IGF2 (103826753): insulin-like growth factor II [K13769]
* PDGFA (103817870): platelet-derived growth factor subunit A [K04359]
* PDGFB (103813271): platelet-derived growth factor subunit B [K17386]
* PDGFD (103812525): platelet-derived growth factor D [K05450]
* PDGFC (103826223): platelet-derived growth factor C [K05450]
* CSF1 (103822422): LOW QUALITY PROTEIN: macrophage colony-stimulating factor 1 [K05453]
* KITLG (103813653): kit ligand [K05461]
* VEGFA (103817849): vascular endothelial growth factor A isoform X1 [K05448]
* PGF (103826914): placenta growth factor isoform X1 [K16859]
* VEGFD (103815820): vascular endothelial growth factor D [K05449]
* VEGFC (103825795): vascular endothelial growth factor C isoform X1 [K05449]
* HGF (103813737): hepatocyte growth factor isoform X1 [K05460]
* ANGPT1 (103814053): angiopoietin-1 [K05465]
* ANGPT2 (103820138): angiopoietin-2 isoform X1 [K05466]
* ANGPT4 (103818847): angiopoietin-4 isoform X1 [K05467]
* EFNA5 (103822866): ephrin-A5 isoform X1 [K05462]
* EFNA3 (103824040): ephrin-A3-like isoform X1 [K05462]
* EFNA2 (103822051): ephrin-A2 isoform X1 [K05462]
* EFNA4 (115484474): LOW QUALITY PROTEIN: uncharacterized protein LOC115484474 [K05462]
* GDNF (103821005): glial cell line-derived neurotrophic factor isoform X1 [K05452]
* NRTN (103824702): neurturin [K25414]
* ARTN (103814961): artemin isoform X1 [K25415]
* EGFR (103819418): epidermal growth factor receptor isoform X3 [K04361; EC 2.7.10.1]
* ERBB2 (103821628): receptor tyrosine-protein kinase erbB-2 isoform X1 [K05083; EC 2.7.10.1]
* ERBB4 (103814752): receptor tyrosine-protein kinase erbB-4 [K05085; EC 2.7.10.1]
* FGFR1 (103822693): fibroblast growth factor receptor 1 isoform X1 [K04362; EC 2.7.10.1]
* FGFR2 (103813785): fibroblast growth factor receptor 2 isoform X1 [K05093; EC 2.7.10.1]
* FGFR3 (103826117): fibroblast growth factor receptor 3 [K05094; EC 2.7.10.1]
* FGFR4 (103817508): fibroblast growth factor receptor 4 isoform X1 [K05095; EC 2.7.10.1]
* NGFR (103821808): LOW QUALITY PROTEIN: tumor necrosis factor receptor superfamily member 16 [K02583]
* NTRK1 (103824820): LOW QUALITY PROTEIN: high affinity nerve growth factor receptor [K03176; EC 2.7.10.1]
* NTRK2 (103822953): BDNF/NT-3 growth factors receptor isoform X1 [K04360; EC 2.7.10.1]
* INSR (103821923): insulin receptor [K04527; EC 2.7.10.1]
* IGF1R (103816222): insulin-like growth factor 1 receptor [K05087; EC 2.7.10.1]
* PDGFRA (103825217): platelet-derived growth factor receptor alpha isoform X1 [K04363; EC 2.7.10.1]
* PDGFRB (103817301): platelet-derived growth factor receptor beta [K05089; EC 2.7.10.1]
* CSF1R (103817300): macrophage colony-stimulating factor 1 receptor [K05090; EC 2.7.10.1]
* KIT (103826188): mast/stem cell growth factor receptor Kit [K05091; EC 2.7.10.1]
* FLT3 (103812551): receptor-type tyrosine-protein kinase FLT3 [K05092; EC 2.7.10.1]
* FLT1 (103827338): vascular endothelial growth factor receptor 1 isoform X1 [K05096; EC 2.7.10.1]
* 103816498: vascular endothelial growth factor receptor kdr-like isoform X1 [K05096; EC 2.7.10.1]
* FLT4 (103817296): vascular endothelial growth factor receptor 3 isoform X1 [K05097; EC 2.7.10.1]
* KDR (103825225): vascular endothelial growth factor receptor 2 [K05098; EC 2.7.10.1]
* MET (103813465): hepatocyte growth factor receptor [K05099; EC 2.7.10.1]
* TEK (103821834): angiopoietin-1 receptor isoform X3 [K05121; EC 2.7.10.1]
* EPHA2 (103820972): ephrin type-A receptor 2 [K05103; EC 2.7.10.1]
* RET (103814210): proto-oncogene tyrosine-protein kinase receptor Ret isoform X2 [K05126; EC 2.7.10.1]
* GRB2 (103819847): growth factor receptor-bound protein 2 [K04364]
* SOS2 (103826824): son of sevenless homolog 2 [K03099]
* SOS1 (103821384): son of sevenless homolog 1 [K03099]
* HRAS (103824084): GTPase HRas [K02833]
* KRAS (103819595): GTPase KRas [K07827]
* NRAS (103822405): GTPase NRas [K07828]
* RRAS2 (103827032): ras-related protein R-Ras2 [K07830]
* MRAS (103814330): ras-related protein M-Ras [K07831]
* BRAF (103819614): serine/threonine-protein kinase B-raf isoform X1 [K04365; EC 2.7.11.1]
* RAF1 (103816934): RAF proto-oncogene serine/threonine-protein kinase isoform X1 [K04366; EC 2.7.11.1]
* MAP2K1 (103816115): dual specificity mitogen-activated protein kinase kinase 1 [K04368; EC 2.7.12.2]
* MAP2K2 (103824555): dual specificity mitogen-activated protein kinase kinase 2 [K04369; EC 2.7.12.2]
* LAMTOR3 (115485326): ragulator complex protein LAMTOR3 [K04370]
* MAPK1 (103818074): mitogen-activated protein kinase 1 [K04371; EC 2.7.11.24]
* MKNK1 (103814996): MAP kinase-interacting serine/threonine-protein kinase 1 isoform X1 [K04372; EC 2.7.11.1]
* MKNK2 (103821997): MAP kinase-interacting serine/threonine-protein kinase 2 [K04372; EC 2.7.11.1]
* RPS6KA2 (103817340): ribosomal protein S6 kinase alpha-2 isoform X1 [K04373; EC 2.7.11.1]
* RPS6KA1 (103823526): ribosomal protein S6 kinase alpha-1 isoform X1 [K04373; EC 2.7.11.1]
* RPS6KA6 (103816446): LOW QUALITY PROTEIN: ribosomal protein S6 kinase alpha-6 [K04373; EC 2.7.11.1]
* RPS6KA3 (103815847): ribosomal protein S6 kinase alpha-3 isoform X1 [K04373; EC 2.7.11.1]
* ATF4 (103813275): cyclic AMP-dependent transcription factor ATF-4 [K04374]
* ELK4 (103822311): LOW QUALITY PROTEIN: ETS domain-containing protein Elk-4 [K04376]
* MYC (103816707): myc proto-oncogene protein isoform X1 [K04377]
* SRF (103821295): LOW QUALITY PROTEIN: serum response factor [K04378]
* FOS (103826521): proto-oncogene c-Fos [K04379]
* MAPT (103821801): microtubule-associated protein tau isoform X1 [K04380]
* STMN1 (103823520): stathmin [K04381]
* PLA2G4A (103814801): cytosolic phospholipase A2 isoform X1 [K16342; EC 3.1.1.4]
* 103826978: cytosolic phospholipase A2 [K16342; EC 3.1.1.4]
* 103826981: cytosolic phospholipase A2 [K16342; EC 3.1.1.4]
* 103826979: cytosolic phospholipase A2 [K16342; EC 3.1.1.4]
* PLA2G4F (103826646): cytosolic phospholipase A2 zeta isoform X1 [K16342; EC 3.1.1.4]
* 103826647: cytosolic phospholipase A2 [K16342; EC 3.1.1.4]
* 103826648: cytosolic phospholipase A2 [K16342; EC 3.1.1.4]
* 103826650: cytosolic phospholipase A2 [K16342; EC 3.1.1.4]
* 103826977: cytosolic phospholipase A2 [K16342; EC 3.1.1.4]
* PLA2G4B (103826983): cytosolic phospholipase A2 [K16342; EC 3.1.1.4]
* IL1B (103822662): interleukin-1 beta isoform X2 [K04519]
* TGFB2 (103821503): transforming growth factor beta-2 proprotein [K13376]
* TGFB3 (103826906): transforming growth factor beta-3 [K13377]
* 115485432: transforming growth factor beta-3 [K13377]
* TNFRSF1A (103812440): tumor necrosis factor receptor superfamily member 1A isoform X2 [K03158]
* 103812363: interleukin-1 receptor type 1-like isoform X1 [K04386]
* IL1RAP (103815624): interleukin-1 receptor accessory protein isoform X1 [K04723]
* TGFBR1 (103819385): TGF-beta receptor type-1 isoform X3 [K04674; EC 2.7.11.30]
* 103814641: TGF-beta receptor type-2 [K04388; EC 2.7.11.30]
* TGFBR2 (103813156): TGF-beta receptor type-2 [K04388; EC 2.7.11.30]
* FASLG (103823387): tumor necrosis factor ligand superfamily member 6 [K04389]
* FAS (103814184): tumor necrosis factor receptor superfamily member 6 [K04390]
* RAC1 (103817879): ras-related C3 botulinum toxin substrate 1 [K04392]
* RAC2 (103813234): ras-related C3 botulinum toxin substrate 2 isoform X1 [K07860]
* RAC3 (103819726): ras-related C3 botulinum toxin substrate 3 [K07861]
* CDC42 (103824159): cell division control protein 42 homolog isoform X1 [K04393]
* TRADD (103816650): tumor necrosis factor receptor type 1-associated DEATH domain protein [K03171]
* CASP3 (103825669): caspase-3 isoform X1 [K02187; EC 3.4.22.56]
* TRAF2 (103819084): TNF receptor-associated factor 2 isoform X1 [K03173; EC 2.3.2.27]
* MYD88 (103813055): myeloid differentiation primary response protein MyD88 [K04729]
* IRAK4 (103820377): interleukin-1 receptor-associated kinase 4 [K04733; EC 2.7.11.1]
* TRAF6 (103826724): TNF receptor-associated factor 6 [K03175; EC 2.3.2.27]
* GADD45G (103821256): growth arrest and DNA damage-inducible protein GADD45 gamma [K04402]
* GADD45B (103822059): growth arrest and DNA damage-inducible protein GADD45 beta [K04402]
* TAB1 (103813611): TGF-beta-activated kinase 1 and MAP3K7-binding protein 1 [K04403]
* TAB2 (103818533): TGF-beta-activated kinase 1 and MAP3K7-binding protein 2 isoform X1 [K04404]
* MAP4K3 (103821322): mitogen-activated protein kinase kinase kinase kinase 3 isoform X4 [K04406; EC 2.7.11.1]
* MAP4K4 (103812362): mitogen-activated protein kinase kinase kinase kinase 4 isoform X1 [K04407; EC 2.7.11.1]
* NRK (103816406): nik-related protein kinase isoform X1 [K04407; EC 2.7.11.1]
* PAK1 (103827218): serine/threonine-protein kinase PAK 1 [K04409; EC 2.7.11.1]
* PAK2 (103815510): serine/threonine-protein kinase PAK 2 [K04410; EC 2.7.11.1]
* STK4 (103818797): serine/threonine-protein kinase 4 [K04411]
* STK3 (103813772): serine/threonine-protein kinase 3 isoform X3 [K04412]
* MAP3K8 (103812752): mitogen-activated protein kinase kinase kinase 8 [K04415; EC 2.7.11.25]
* MAP3K1 (103821035): mitogen-activated protein kinase kinase kinase 1 isoform X1 [K04416; EC 2.7.11.25]
* MAP3K2 (103814336): mitogen-activated protein kinase kinase kinase 2 isoform X1 [K04420; EC 2.7.11.25]
* 103812700: mitogen-activated protein kinase kinase kinase 3-like isoform X1 [K04421; EC 2.7.11.25]
* MAP3K3 (103821658): mitogen-activated protein kinase kinase kinase 3 isoform X1 [K04421; EC 2.7.11.25]
* MAP3K9 (103826623): mitogen-activated protein kinase kinase kinase 9 isoform X1 [K04417; EC 2.7.11.25]
* MAP3K21 (103818563): LOW QUALITY PROTEIN: mitogen-activated protein kinase kinase kinase 21 [K17534; EC 2.7.11.25]
* MAP3K13 (103815669): mitogen-activated protein kinase kinase kinase 13 [K04422; EC 2.7.11.25]
* MAP3K20 (103814440): mitogen-activated protein kinase kinase kinase 20 isoform X1 [K04424; EC 2.7.11.25]
* MAP3K5 (103818465): mitogen-activated protein kinase kinase kinase 5 [K04426; EC 2.7.11.25]
* MAP3K7 (103819102): mitogen-activated protein kinase kinase kinase 7 isoform X5 [K04427; EC 2.7.11.25]
* MAP3K4 (103821627): mitogen-activated protein kinase kinase kinase 4 isoform X1 [K04428; EC 2.7.11.25]
* TAOK3 (103818052): serine/threonine-protein kinase TAO3 isoform X1 [K04429; EC 2.7.11.1]
* TAOK1 (103820134): serine/threonine-protein kinase TAO1 [K04429; EC 2.7.11.1]
* MAP2K4 (103823926): dual specificity mitogen-activated protein kinase kinase 4 [K04430; EC 2.7.12.2]
* MAP2K3 (103817610): dual specificity mitogen-activated protein kinase kinase 3 isoform X3 [K04432; EC 2.7.12.2]
* MAP2K6 (103819965): dual specificity mitogen-activated protein kinase kinase 6 [K04433; EC 2.7.12.2]
* MAPK8IP1 (103826673): C-Jun-amino-terminal kinase-interacting protein 1 isoform X2 [K04434]
* MAPK8IP2 (115484138): LOW QUALITY PROTEIN: C-Jun-amino-terminal kinase-interacting protein 2-like [K04435]
* MAPK8IP3 (103824367): C-Jun-amino-terminal kinase-interacting protein 3 isoform X16 [K04436]
* CRKL (103818004): crk-like protein [K04438]
* CRK (103820104): LOW QUALITY PROTEIN: adapter molecule crk [K04438]
* ARRB1 (103820688): beta-arrestin-1 isoform X1 [K04439]
* MAPK9 (103817284): mitogen-activated protein kinase 9 isoform X1 [K04440; EC 2.7.11.24]
* MAPK8 (103813947): mitogen-activated protein kinase 8 isoform X1 [K04440; EC 2.7.11.24]
* MAPK10 (103826066): mitogen-activated protein kinase 10 isoform X1 [K04440; EC 2.7.11.24]
* MAPK12 (103813699): mitogen-activated protein kinase 12 isoform X1 [K04441; EC 2.7.11.24]
* MAPK13 (103823281): mitogen-activated protein kinase 13 isoform X1 [K04441; EC 2.7.11.24]
* MAPK14 (103823282): mitogen-activated protein kinase 14 isoform X1 [K04441; EC 2.7.11.24]
* MAPK11 (103813488): mitogen-activated protein kinase 11 [K04441; EC 2.7.11.24]
* MAPKAPK5 (103818142): MAP kinase-activated protein kinase 5 isoform X1 [K04442; EC 2.7.11.1]
* MAPKAPK2 (103822392): MAP kinase-activated protein kinase 2 [K04443; EC 2.7.11.1]
* MAPKAPK3 (103816963): MAP kinase-activated protein kinase 3 isoform X1 [K04444; EC 2.7.11.1]
* RPS6KA5 (103826478): ribosomal protein S6 kinase alpha-5 isoform X1 [K04445; EC 2.7.11.1]
* NFATC1 (103819427): nuclear factor of activated T-cells, cytoplasmic 1 isoform X1 [K04446]
* NFATC3 (103816639): nuclear factor of activated T-cells, cytoplasmic 3 isoform X1 [K17333]
* JUN (103815057): transcription factor AP-1 [K04448]
* ATF2 (103814449): cyclic AMP-dependent transcription factor ATF-2 isoform X1 [K04450]
* MAX (103822169): protein max isoform X2 [K04453]
* MEF2C (103820992): myocyte-specific enhancer factor 2C isoform X3 [K04454]
* HSPB1 (103820075): heat shock protein beta-1 [K04455]
* AKT3 (103817751): RAC-gamma serine/threonine-protein kinase [K04456; EC 2.7.11.1]
* AKT1 (103826388): RAC-alpha serine/threonine-protein kinase [K04456; EC 2.7.11.1]
* PPM1A (103826341): protein phosphatase 1A isoform X2 [K04457; EC 3.1.3.16]
* PTPRR (103813673): receptor-type tyrosine-protein phosphatase R [K04458; EC 3.1.3.48]
* PTPN5 (103826765): tyrosine-protein phosphatase non-receptor type 5 [K18018; EC 3.1.3.48]
* PTPN7 (103822355): tyrosine-protein phosphatase non-receptor type 7 [K18019; EC 3.1.3.48]
* DUSP1 (103824102): dual specificity protein phosphatase 1 isoform X1 [K21278; EC 3.1.3.16, 3.1.3.48]
* DUSP16 (103819717): dual specificity protein phosphatase 16 [K04459; EC 3.1.3.16, 3.1.3.48]
* DUSP5 (103813832): dual specificity protein phosphatase 5 [K04459; EC 3.1.3.16, 3.1.3.48]
* DUSP8 (103826744): LOW QUALITY PROTEIN: dual specificity protein phosphatase 8 [K04459; EC 3.1.3.16, 3.1.3.48]
* DUSP4 (103826241): dual specificity protein phosphatase 4 [K04459; EC 3.1.3.16, 3.1.3.48]
* DUSP7 (103824279): dual specificity protein phosphatase 7 [K04459; EC 3.1.3.16, 3.1.3.48]
* DUSP6 (103813409): dual specificity protein phosphatase 6 [K21946; EC 3.1.3.16, 3.1.3.48]
* DUSP10 (103821494): dual specificity protein phosphatase 10 [K20216; EC 3.1.3.16, 3.1.3.48]
* DUSP3 (103821565): dual specificity protein phosphatase 3 [K17614; EC 3.1.3.16, 3.1.3.48]
* PPM1B (103817100): protein phosphatase 1B isoform X2 [K04461; EC 3.1.3.16]
* HSPA8 (103823628): heat shock cognate 71 kDa protein [K03283]
* MECOM (103815279): histone-lysine N-methyltransferase MECOM isoform X4 [K04462; EC 2.1.1.367]
* MAP2K5 (103816250): dual specificity mitogen-activated protein kinase kinase 5 isoform X2 [K04463; EC 2.7.12.2]
* NR4A1 (103824614): nuclear receptor subfamily 4 group A member 1 [K04465]
* MAP3K14 (103821648): mitogen-activated protein kinase kinase kinase 14 isoform X1 [K04466; EC 2.7.11.25]
* CHUK (103814234): inhibitor of nuclear factor kappa-B kinase subunit alpha isoform X2 [K04467; EC 2.7.11.10]
* IKBKB (103822735): inhibitor of nuclear factor kappa-B kinase subunit beta [K07209; EC 2.7.11.10]
* NLK (103820200): serine/threonine-protein kinase NLK [K04468; EC 2.7.11.24]
* NFKB1 (103826026): nuclear factor NF-kappa-B p105 subunit isoform X1 [K02580]
* NFKB2 (103814195): nuclear factor NF-kappa-B p100 subunit [K04469]
* RELB (115484983): LOW QUALITY PROTEIN: transcription factor RelB [K09253]

## Compounds on the reference map, across all species
Calcium cation; Diacylglycerol; Lipopolysaccharide; 3',5'-Cyclic AMP; D-myo-Inositol 1,4,5-trisphosphate

Name of this pathway: MAPK signaling pathway - Serinus canaria (common canary)
KEGG pathway scan04010
Class: Environmental Information Processing > Signal transduction

The mitogen-activated protein kinase (MAPK) cascade is a highly conserved module that is involved in various cellular functions, including cell proliferation, differentiation and migration. Mammals express at least four distinctly regulated groups of MAPKs, extracellular signal-related kinases (ERK)-1/2, Jun amino-terminal kinases (JNK1/2/3), p38 proteins (p38alpha/beta/gamma/delta) and ERK5, that are activated by specific MAPKKs: MEK1/2 for ERK1/2, MKK3/6 for the p38, MKK4/7 (JNKK1/2) for the JNKs, and MEK5 for ERK5. Each MAPKK, however, can be activated by more than one MAPKKK, increasing the complexity and diversity of MAPK signalling. Presumably each MAPKKK confers responsiveness to distinct stimuli. For example, activation of ERK1/2 by growth factors depends on the MAPKKK c-Raf, but other MAPKKKs may activate ERK1/2 in response to pro-inflammatory stimuli.

## Related pathways
* Phosphatidylinositol signaling system; Cell cycle; p53 signaling pathway; Apoptosis; Wnt signaling pathway
